Organism: Steinernema glaseri. Proteins placed by automatic annotation (unreviewed entries).

Member: prostaglandin-E synthase (EC 5.3.99.3). Genes: A0A1I8ATV2
  prostaglandin H2 = prostaglandin E2 [RHEA:12893]
  prostaglandin H2 = (12S)-hydroxy-(5Z,8E,10E)-heptadecatrienoate + malonaldehyde [RHEA:48644]

Pathway: prostaglandin biosynthesis (lipid metabolism) in Steinernema glaseri.
